[NiFe] hydrogenase maturation in Neptunomonas qingdaonensis

Class: Protein modification. Proteins placed by automatic annotation (unreviewed entries).

Member. Genes: SAMN05216175_10987 (A0A1I2TCG5)
  C-terminal L-cysteinyl-[HypE protein] + carbamoyl phosphate + ATP + H2O = C-terminal S-carboxamide-L-cysteinyl-[HypE protein] + AMP + phosphate + diphosphate + H(+) [RHEA:55636]
